Naphthalene degradation - Azospirillum lipoferum
KEGG pathway ali00626
Organism: Azospirillum lipoferum (Prokaryotes > Bacteria > Alphaproteobacteria > Azospirillum)
Genes are placed on KEGG's reference pathway by orthology. The organism may not use every step.
Class: Metabolism > Xenobiotics biodegradation and metabolism

## Reactions
* Naphthalene => cis-1,2-Dihydronaphthalene-1,2-diol. Naphthalene + Oxygen + NADH + H+ <=> cis-1,2-Dihydronaphthalene-1,2-diol + NAD+ (R02968, EC 1.14.12.12). Catalysed by naphthalene 1,2-dioxygenase ferredoxin component: AZOLI_p20647.
* Salicylate => 2,5-Dihydroxybenzoate. Salicylate + NADH + Oxygen + H+ <=> 2,5-Dihydroxybenzoate + NAD+ + H2O (R07709, EC 1.14.13.172). Catalysed by naphthalene 1,2-dioxygenase ferredoxin component: AZOLI_p20647; salicylate 5-hydroxylase large subunit: AZOLI_p20649; salicylate 5-hydroxylase small subunit: AZOLI_p20648.
* Salicylate => 2,5-Dihydroxybenzoate. Salicylate + NADPH + Oxygen + H+ <=> 2,5-Dihydroxybenzoate + NADP+ + H2O (R07710, EC 1.14.13.172). Catalysed by naphthalene 1,2-dioxygenase ferredoxin component: AZOLI_p20647; salicylate 5-hydroxylase large subunit: AZOLI_p20649; salicylate 5-hydroxylase small subunit: AZOLI_p20648.
* 1-Methylnaphthalene => cis-1,2-Dihydroxy-1,2-dihydro-8-methylnaphthalene. 1-Methylnaphthalene + Oxygen + NADH + H+ <=> cis-1,2-Dihydroxy-1,2-dihydro-8-methylnaphthalene + NAD+ (R06909, EC 1.14.12.12). Catalysed by naphthalene 1,2-dioxygenase ferredoxin component: AZOLI_p20647.
* 1-Hydroxymethylnaphthalene => 1-Naphthaldehyde. 1-Hydroxymethylnaphthalene + NAD+ <=> 1-Naphthaldehyde + NADH + H+ (R06917, EC 1.1.1.1). Catalysed by S-(hydroxymethyl)glutathione dehydrogenase / alcohol dehydrogenase: frmA (AZOLI_p30144); acetaldehyde dehydrogenase / alcohol dehydrogenase: adhE2 (AZOLI_p10253), adhE (AZOLI_p20688); alcohol dehydrogenase, propanol-preferring: AZOLI_p30374.
* (2-Naphthyl)methanol => 2-Naphthaldehyde. (2-Naphthyl)methanol + NAD+ <=> 2-Naphthaldehyde + NADH + H+ (R06927, EC 1.1.1.1). Catalysed by S-(hydroxymethyl)glutathione dehydrogenase / alcohol dehydrogenase: frmA; acetaldehyde dehydrogenase / alcohol dehydrogenase: adhE2, adhE; alcohol dehydrogenase, propanol-preferring: AZOLI_p30374.
* (2-Naphthyl)methanol => cis-1,2-Dihydroxy-1,2-dihydro-7-hydroxymethylnaphthalene. (2-Naphthyl)methanol + Oxygen + NADH + H+ <=> cis-1,2-Dihydroxy-1,2-dihydro-7-hydroxymethylnaphthalene + NAD+ (R06930, EC 1.14.12.12). Catalysed by naphthalene 1,2-dioxygenase ferredoxin component: AZOLI_p20647.
* 2-Methylnaphthalene => cis-1,2-Dihydroxy-1,2-dihydro-7-methylnaphthalene. 2-Methylnaphthalene + Oxygen + NADH + H+ <=> cis-1,2-Dihydroxy-1,2-dihydro-7-methylnaphthalene + NAD+ (R06937, EC 1.14.12.12). Catalysed by naphthalene 1,2-dioxygenase ferredoxin component: AZOLI_p20647.
